Osmoregulated periplasmic glucan (OPG) biosynthesis in Shigella dysenteriae Sd197

Class: Glycan metabolism. Proteins placed by automatic annotation (unreviewed entries).

Other members. Genes: mdoH (SDY_2301, Q32E77)
